L-proline biosynthesis in Ignelater luminosus

Class: Amino-acid biosynthesis. Proteins placed by automatic annotation (unreviewed entries).

Sub-pathway: L-glutamate 5-semialdehyde from L-glutamate
Step 2 of 2: glutamate-5-semialdehyde dehydrogenase (EC 1.2.1.41); glutamate 5-kinase (EC 2.7.2.11). Genes: ILUMI_00659 (A0A8K0DG12)
  L-glutamate 5-semialdehyde + phosphate + NADP(+) = L-glutamyl 5-phosphate + NADPH + H(+) [RHEA:19541]
  L-glutamate + ATP = L-glutamyl 5-phosphate + ADP [RHEA:14877]

Sub-pathway: L-glutamate 5-semialdehyde from L-ornithine
Step 1 of 1: ornithine aminotransferase (EC 2.6.1.13). Genes: ILUMI_23395 (A0A8K0CC35), ILUMI_23396 (A0A8K0CEP3)
  a 2-oxocarboxylate + L-ornithine = L-glutamate 5-semialdehyde + an L-alpha-amino acid [RHEA:13877]

Sub-pathway: L-proline from L-glutamate 5-semialdehyde
Step 1 of 1: pyrroline-5-carboxylate reductase (EC 1.5.1.2). Genes: ILUMI_25082 (A0A8K0CCB1)
  L-proline + NAD(+) = (S)-1-pyrroline-5-carboxylate + NADH + 2 H(+) [RHEA:14105]
  L-proline + NADP(+) = (S)-1-pyrroline-5-carboxylate + NADPH + 2 H(+) [RHEA:14109]
Step 1 of 1: pyrroline-5-carboxylate reductase (EC 1.5.1.2). Genes: ILUMI_25083 (A0A8K0C986), ILUMI_07247 (A0A8K0GI87)
  L-proline + NADP(+) = (S)-1-pyrroline-5-carboxylate + NADPH + 2 H(+) [RHEA:14109]
  L-proline + NAD(+) = (S)-1-pyrroline-5-carboxylate + NADH + 2 H(+) [RHEA:14105]
